Organism: Oceanospirillum sediminis. Proteins placed by automatic annotation (unreviewed entries).

Sub-pathway: IMP from 5-formamido-1-(5-phospho-D-ribosyl)imidazole-4-carboxamide
Step 1 of 1: IMP cyclohydrolase (EC 3.5.4.10); phosphoribosylaminoimidazolecarboxamide formyltransferase (EC 2.1.2.3). Genes: purH (H4O21_17795, A0A839IVH3)
  IMP + H2O = 5-formamido-1-(5-phospho-D-ribosyl)imidazole-4-carboxamide [RHEA:18445]
  (6R)-10-formyltetrahydrofolate + 5-amino-1-(5-phospho-beta-D-ribosyl)imidazole-4-carboxamide = 5-formamido-1-(5-phospho-D-ribosyl)imidazole-4-carboxamide + (6S)-5,6,7,8-tetrahydrofolate [RHEA:22192]

Sub-pathway: N(1)-(5-phospho-D-ribosyl)glycinamide from 5-phospho-alpha-D-ribose 1-diphosphate
Step 1 of 2: amidophosphoribosyltransferase (EC 2.4.2.14). Genes: purF (H4O21_10505, A0A839IR68)
  5-phospho-beta-D-ribosylamine + L-glutamate + diphosphate = 5-phospho-alpha-D-ribose 1-diphosphate + L-glutamine + H2O [RHEA:14905]
Step 2 of 2: phosphoribosylamine--glycine ligase (EC 6.3.4.13). Genes: purD (H4O21_17515, A0A839IVH2)
  5-phospho-beta-D-ribosylamine + glycine + ATP = N(1)-(5-phospho-beta-D-ribosyl)glycinamide + ADP + phosphate + H(+) [RHEA:17453]

Sub-pathway: N(2)-formyl-N(1)-(5-phospho-D-ribosyl)glycinamide from N(1)-(5-phospho-D-ribosyl)glycinamide (10-formyl THF route)
Step 1 of 1: phosphoribosylglycinamide formyltransferase 1 (EC 2.1.2.2). Genes: purN (H4O21_15655, A0A839ISW4)
  N(1)-(5-phospho-beta-D-ribosyl)glycinamide + (6R)-10-formyltetrahydrofolate = N(2)-formyl-N(1)-(5-phospho-beta-D-ribosyl)glycinamide + (6S)-5,6,7,8-tetrahydrofolate + H(+) [RHEA:15053]

Sub-pathway: N(2)-formyl-N(1)-(5-phospho-D-ribosyl)glycinamide from N(1)-(5-phospho-D-ribosyl)glycinamide (formate route)
Step 1 of 1: phosphoribosylglycinamide formyltransferase 2 (EC 6.3.1.21). Genes: purT (H4O21_08460, A0A839IP09)
  N(1)-(5-phospho-beta-D-ribosyl)glycinamide + formate + ATP = N(2)-formyl-N(1)-(5-phospho-beta-D-ribosyl)glycinamide + ADP + phosphate + H(+) [RHEA:24829]

Sub-pathway: 5-amino-1-(5-phospho-D-ribosyl)imidazole from N(2)-formyl-N(1)-(5-phospho-D-ribosyl)glycinamide
Step 1 of 2: phosphoribosylformylglycinamidine synthase (EC 6.3.5.3). Genes: purL (H4O21_00700, A0A839IKW4)
  N(2)-formyl-N(1)-(5-phospho-beta-D-ribosyl)glycinamide + L-glutamine + ATP + H2O = 2-formamido-N(1)-(5-O-phospho-beta-D-ribosyl)acetamidine + L-glutamate + ADP + phosphate + H(+) [RHEA:17129]
Step 2 of 2: phosphoribosylformylglycinamidine cyclo-ligase (EC 6.3.3.1). Genes: purM (H4O21_15660, A0A839ITQ7)
  2-formamido-N(1)-(5-O-phospho-beta-D-ribosyl)acetamidine + ATP = 5-amino-1-(5-phospho-beta-D-ribosyl)imidazole + ADP + phosphate + H(+) [RHEA:23032]

Sub-pathway: 5-amino-1-(5-phospho-D-ribosyl)imidazole-4-carboxylate from 5-amino-1-(5-phospho-D-ribosyl)imidazole (N5-CAIR route)
Step 1 of 2: 5-(carboxyamino)imidazole ribonucleotide synthase (EC 6.3.4.18). Genes: purK (H4O21_22670, A0A839IYA5)
  5-amino-1-(5-phospho-beta-D-ribosyl)imidazole + hydrogencarbonate + ATP = 5-carboxyamino-1-(5-phospho-D-ribosyl)imidazole + ADP + phosphate + 2 H(+) [RHEA:19317]
Step 2 of 2: 5-(carboxyamino)imidazole ribonucleotide mutase (EC 5.4.99.18). Genes: purE (H4O21_22665, A0A839IWT5)
  5-carboxyamino-1-(5-phospho-D-ribosyl)imidazole + H(+) = 5-amino-1-(5-phospho-D-ribosyl)imidazole-4-carboxylate [RHEA:13193]

Sub-pathway: 5-amino-1-(5-phospho-D-ribosyl)imidazole-4-carboxamide from 5-amino-1-(5-phospho-D-ribosyl)imidazole-4-carboxylate
Step 1 of 2: phosphoribosylaminoimidazolesuccinocarboxamide synthase (EC 6.3.2.6). Genes: purC (H4O21_14240, A0A839ITK6)
  5-amino-1-(5-phospho-D-ribosyl)imidazole-4-carboxylate + L-aspartate + ATP = (2S)-2-[5-amino-1-(5-phospho-beta-D-ribosyl)imidazole-4-carboxamido]succinate + ADP + phosphate + 2 H(+) [RHEA:22628]
Step 2 of 2: adenylosuccinate lyase (EC 4.3.2.2). Genes: purB (H4O21_13900, A0A839IT94)
  N(6)-(1,2-dicarboxyethyl)-AMP = fumarate + AMP [RHEA:16853]
  (2S)-2-[5-amino-1-(5-phospho-beta-D-ribosyl)imidazole-4-carboxamido]succinate = 5-amino-1-(5-phospho-beta-D-ribosyl)imidazole-4-carboxamide + fumarate [RHEA:23920]

Sub-pathway: formate from 10-formyl-5,6,7,8-tetrahydrofolate
Step 1 of 1: formyltetrahydrofolate deformylase (EC 3.5.1.10). Genes: purU (H4O21_20240, A0A839IU15), purU (H4O21_20025, A0A839IVA5), purU (H4O21_21870, A0A839IXC5)
  (6R)-10-formyltetrahydrofolate + H2O = (6S)-5,6,7,8-tetrahydrofolate + formate + H(+) [RHEA:19833]

Pathway: IMP biosynthesis via de novo pathway (purine metabolism) in Oceanospirillum sediminis.
